Thiamine diphosphate biosynthesis in Nitrosomonas aestuarii

Class: Cofactor biosynthesis. Proteins placed by automatic annotation (unreviewed entries).

Sub-pathway: thiamine phosphate from 4-amino-2-methyl-5-diphosphomethylpyrimidine and 4-methyl-5-(2-phosphoethyl)-thiazole
Step 1 of 1: thiamine phosphate synthase (EC 2.5.1.3). Genes: thiE (SAMN05216302_100294, A0A1I3XVC6)
  4-methyl-5-(2-phosphooxyethyl)-thiazole + 4-amino-2-methyl-5-(diphosphooxymethyl)pyrimidine + H(+) = thiamine phosphate + diphosphate [RHEA:22328]
  2-[(2R,5Z)-2-carboxy-4-methylthiazol-5(2H)-ylidene]ethyl phosphate + 4-amino-2-methyl-5-(diphosphooxymethyl)pyrimidine + 2 H(+) = thiamine phosphate + CO2 + diphosphate [RHEA:47844]
  2-(2-carboxy-4-methylthiazol-5-yl)ethyl phosphate + 4-amino-2-methyl-5-(diphosphooxymethyl)pyrimidine + 2 H(+) = thiamine phosphate + CO2 + diphosphate [RHEA:47848]

Sub-pathway: thiamine diphosphate from thiamine phosphate
Step 1 of 1: thiamine-phosphate kinase (EC 2.7.4.16). Genes: thiL (SAMN05216302_1001111, A0A1I3X6F4)
  thiamine phosphate + ATP = thiamine diphosphate + ADP [RHEA:15913]

Not placed at a step:
Member: phosphomethylpyrimidine synthase (EC 4.1.99.17). Genes: thiC (SAMN05216302_1001135, A0A1I3X803)
  5-amino-1-(5-phospho-beta-D-ribosyl)imidazole + S-adenosyl-L-methionine = 4-amino-2-methyl-5-(phosphooxymethyl)pyrimidine + CO + 5'-deoxyadenosine + formate + L-methionine + 3 H(+) [RHEA:24840]
Member: thiazole synthase (EC 2.8.1.10). Genes: thiG (SAMN05216302_10077, A0A1I3ZPZ0)
  [ThiS sulfur-carrier protein]-C-terminal-Gly-aminoethanethioate + 2-iminoacetate + 1-deoxy-D-xylulose 5-phosphate = [ThiS sulfur-carrier protein]-C-terminal Gly-Gly + 2-[(2R,5Z)-2-carboxy-4-methylthiazol-5(2H)-ylidene]ethyl phosphate + 2 H2O + H(+) [RHEA:26297]
Other members. Genes: SAMN05216302_100295 (A0A1I3XUQ4), SAMN05216302_10348 (A0A1I4FAS5)
